# AT5G24010
Organism: Arabidopsis thaliana

Receptors in cell-cell communication lists:
1. ANX1 (Receptor-like protein kinase ANXUR1): listed by PlantPhoneDB; from orthologs
2. ANX2 (Receptor-like protein kinase ANXUR2): listed by PlantPhoneDB; from orthologs
3. AT2G21480: listed by PlantPhoneDB; from orthologs
4. AT2G23200: listed by PlantPhoneDB; from orthologs
5. AT2G39360: listed by PlantPhoneDB; from orthologs
6. AT4G39110: listed by PlantPhoneDB; from orthologs
7. AT5G38990: listed by PlantPhoneDB; from orthologs
8. AT5G39000: listed by PlantPhoneDB; from orthologs
9. AT5G39020: listed by PlantPhoneDB; from orthologs
10. AT5G39030: listed by PlantPhoneDB; from orthologs
11. AT5G61350: listed by PlantPhoneDB; from orthologs
12. FER (Receptor-like protein kinase FERONIA): listed by PlantPhoneDB; from orthologs
13. HERK1 (Receptor-like protein kinase HERK 1): listed by PlantPhoneDB; from orthologs
14. HERK2: listed by PlantPhoneDB; from orthologs
15. THE1 (Receptor-like protein kinase THESEUS 1): listed by PlantPhoneDB; from orthologs